TGF-beta signaling pathway - Peromyscus leucopus (white-footed mouse)
KEGG pathway pleu04350
Organism: Peromyscus leucopus (white-footed mouse) (Eukaryotes > Animals > Mammals > Rodents)
Projected from a reference pathway through KEGG orthologs, so not all of it need apply to this organism.
Class: Environmental Information Processing > Signal transduction

The transforming growth factor-beta (TGF-beta) family members, which include TGF-betas, activins and bone morphogenetic proteins (BMPs), are structurally related secreted cytokines found in species ranging from worms and insects to mammals. A wide spectrum of cellular functions such as proliferation, apoptosis, differentiation and migration are regulated by TGF-beta family members. TGF-beta family member binds to the Type II receptor and recruits Type I, whereby Type II receptor phosphorylates and activates Type I. The Type I receptor, in turn, phosphorylates receptor-activated Smads ( R-Smads: Smad1, Smad2, Smad3, Smad5, and Smad8). Once phosphorylated, R-Smads associate with the co-mediator Smad, Smad4, and the heteromeric complex then translocates into the nucleus. In the nucleus, Smad complexes activate specific genes through cooperative interactions with other DNA-binding and coactivator (or co-repressor) proteins.

[Interactions and regulation (reference wiring, genes placed by orthology)]
  Bmp2/Bmp4/Bmp6 activates Bmpr1a/Bmpr1b/Acvr1.
  Bmpr1a/Bmpr1b/Acvr1 activates Smad1/Smad5/Smad9 by phosphorylation.
  Bmpr1a/Bmpr1b/Acvr1 binds Bmpr2/Acvr2a and the complex of Hjv + Neo1.
  Inhbb activates Bmpr1a/Bmpr1b/Acvr1.
  The complex of Smad4 + Smad1/Smad5/Smad9 induces expression of Hamp.
  The complex of Fe3+ + 114693526 [TF]/114693527 [TF] activates Tfrc.
  Tfrc activates the complex of Tfr2 + Hfe.
  The complex of Tfr2 + Hfe binds Hjv.
  Fe3+ binds 114693526 [TF]/114693527 [TF].
  Neo1 binds Hjv.
  Rgma/Rgmb binds Bmpr1a/Bmpr1b/Acvr1.
  Smad1/Smad5/Smad9 activates Smad4.
  Hfe binds Tfr2.
  Grem2/Grem1 inhibits Bmp2 group (Bmp2, Bmp4, Bmp5, Bmp6, Bmp7, Gdf5, Amh, 114681161 [BMP8], 114681165 [BMP8], 114699428 [GDF6], 114707598 [GDF6], 114692035 [GDF7]).
  Bmp2 group activates Bmpr2/Amhr2.
  114697179 [NBL1] inhibits Bmp2 group.
  Chrd inhibits Bmp2 group.
  Bmp2/Bmp4 activates Bmpr1a/Bmpr1b/Acvr1.
  Nog inhibits Bmp2 group.
  The complex of Smad4 + Smad1/Smad5/Smad9 induces expression of Id1 group (Id1, Id2, Id3, Id4).
  Mapk1/Mapk3/114710523 [ERK] inhibits Smad1/Smad5/Smad9 and Smad2/Smad3.
  Smad2/Smad3 activates Smad4.
  Thbs1 inhibits Ltbp1.
  Ltbp1 inhibits Tgfb1/Tgfb2/Tgfb3.
  Tgfb1/Tgfb2/Tgfb3 activates Tgfbr2.
  Tgfbr2 activates Rhoa/114700910 [RHOA] and Ppp2r1b group (Ppp2r1b, Ppp2r1a, Ppp2ca, Ppp2cb).
  Ppp2r1b group activates Rps6kb2/Rps6kb1 by dephosphorylation.
  Rhoa/114700910 [RHOA] activates Rock1.
  Dcn inhibits Tgfb1/Tgfb2/Tgfb3.
  Ifng indirectly activates Smad6/Smad7.
  Smad6/Smad7 inhibits Smad2/Smad3 and Smad1/Smad5/Smad9.
  Smad6/Smad7 binds Smurf2/Smurf1.
  Smurf2/Smurf1 inhibits the complex of Tgfbr2 + Tgfbr1/114691745 [TGFBR1]/114690920 [TGFBR1].
  Tnf indirectly activates Smad6/Smad7.
  Tgfbr1/114691745 [TGFBR1]/114690920 [TGFBR1] activates Smad2/Smad3 by phosphorylation.
  Zfyve16/Zfyve9 dissociates from Smad2/Smad3.
  The complex of Smad4 + Smad2/Smad3 activates the complex of Tfdp1 + E2f4/E2f5 + Rbl1.
  The complex of Tfdp1 + E2f4/E2f5 + Rbl1 represses expression of Myc.
  Myc inhibits 114698354 [CDKN2B].
  The complex of Skp1/114699340 [SKP1] + Cul1 + Rbx1/114707186 [RBX1] inhibits Smad2/Smad3.
  Ski binds the complex of Ncor1 + Skil + Hdac1/Hdac2/114683075 [HDAC1_2] + Sin3a.
  The complex of Ski + Ncor1 + Skil + Hdac1/Hdac2/114683075 [HDAC1_2] + Sin3a inhibits Smad4.
  Fmod inhibits Tgfb1/Tgfb2/Tgfb3.
  Emp3 binds Tgfbr2.
  Lrrc32/Nrros activates Tgfb1/Tgfb2/Tgfb3 by binding.
  Tgif1/Tgif2/114681957 [TGIF1] inhibits Smad2/Smad3.
  The complex of Sp1 + Ep300/Crebbp induces expression of 114698354 [CDKN2B].
  Fst inhibits Inhba group (Inhba, Inhbb, Inhbc, Inhbe).
  Inhba group activates Acvr2a/Acvr2b.
  Inhba group inhibits Tgfb1/Tgfb2/Tgfb3 and Nodal.
  Nodal activates Acvr2a/Acvr2b.
  114690714 [LEFTY]/114690715 [LEFTY]/114686405 [LEFTY] inhibits Tgfb1/Tgfb2/Tgfb3 and Nodal.
  114710164 [IGSF1] inhibits Acvr1/Acvr1b.
  Acvr1/Acvr1b activates Smad2/Smad3 by phosphorylation.
  Acvr1b/Acvr1c activates Smad2/Smad3 by phosphorylation.
  The complex of Smad4 + Smad2/Smad3 induces expression of Pitx2.

[Genes]
  Chrd (114683318): chordin isoform X1 [K04657]
  Nog (114699244): noggin [K04658]
  114697179: neuroblastoma suppressor of tumorigenicity 1 isoform X1 [K19558]
  Grem2 (114690671): gremlin-2 [K23318]
  Grem1 (114697500): gremlin-1 [K23318]
  Thbs1 (114705915): LOW QUALITY PROTEIN: thrombospondin-1 [K16857]
  Dcn (114701202): decorin [K04660]
  Fmod (114698100): fibromodulin [K08121]
  114690714: left-right determination factor 1 [K04668]
  114690715: left-right determination factor 2 isoform X2 [K04668]
  114686405: LOW QUALITY PROTEIN: left-right determination factor 1-like [K04668]
  Fst (114703713): follistatin isoform X1 [K04661]
  Bmp2 (114699539): bone morphogenetic protein 2 isoform X1 [K21283]
  Bmp4 (114696047): bone morphogenetic protein 4 [K04662]
  Bmp6 (114710567): bone morphogenetic protein 6 [K16620]
  Inhbb (114700235): LOW QUALITY PROTEIN: inhibin beta B chain [K22687]
  114693526: LOW QUALITY PROTEIN: inhibitor of carbonic anhydrase [K14736]
  114693527: LOW QUALITY PROTEIN: serotransferrin-like [K14736]
  Bmp5 (114690275): bone morphogenetic protein 5 [K04663]
  Bmp7 (114709820): bone morphogenetic protein 7 [K16621]
  114681161: bone morphogenetic protein 8A-like [K16622]
  114681165: bone morphogenetic protein 8A [K16622]
  Gdf5 (114706531): growth/differentiation factor 5 [K04664]
  114699428: growth/differentiation factor 6-like [K20012]
  114707598: LOW QUALITY PROTEIN: growth/differentiation factor 6-like [K20012]
  114692035: growth/differentiation factor 7 [K20013]
  Amh (114686522): muellerian-inhibiting factor [K04665]
  Ifng (114693330): interferon gamma [K04687]
  Tnf (114705817): tumor necrosis factor [K03156]
  Thsd4 (114687321): thrombospondin type-1 domain-containing protein 4 isoform X2 [K23377]
  Fbn1 (114683899): fibrillin-1 isoform X1 [K06825]
  Ltbp1 (114695932): LOW QUALITY PROTEIN: latent-transforming growth factor beta-binding protein 1 [K19559]
  Tgfb1 (114685302): transforming growth factor beta-1 proprotein [K13375]
  Tgfb2 (114698210): transforming growth factor beta-2 proprotein isoform X1 [K13376]
  Tgfb3 (114697904): transforming growth factor beta-3 proprotein [K13377]
  Inhba (114685392): inhibin beta A chain [K04667]
  Inhbc (114704780): inhibin beta C chain [K22688]
  Inhbe (114704830): inhibin beta E chain [K22689]
  Nodal (114704728): nodal homolog [K04666]
  Bmpr1a (114699332): bone morphogenetic protein receptor type-1A isoform X1 [K04673; EC 2.7.11.30]
  Bmpr1b (114681722): bone morphogenetic protein receptor type-1B isoform X1 [K13578; EC 2.7.11.30]
  Acvr1 (114695638): activin receptor type-1 [K04675; EC 2.7.11.30]
  Bmpr2 (114685750): bone morphogenetic protein receptor type-2 [K04671; EC 2.7.11.30]
  Acvr2a (114700439): activin receptor type-2A isoform X1 [K04670; EC 2.7.11.30]
  Hjv (114680923): hemojuvelin [K23100]
  Neo1 (114708914): neogenin isoform X1 [K06766]
  Hfe (114700268): hereditary hemochromatosis protein [K26535]
  Tfr2 (114686785): LOW QUALITY PROTEIN: transferrin receptor protein 2 [K23910]
  Tfrc (114685390): LOW QUALITY PROTEIN: transferrin receptor protein 1 [K06503]
  Rgma (114709442): repulsive guidance molecule A [K23096]
  Rgmb (114691321): RGM domain family member B [K06847]
  Amhr2 (114696624): anti-Muellerian hormone type-2 receptor [K04672; EC 2.7.11.30]
  114691745: TGF-beta receptor type-1 [K04674; EC 2.7.11.30]
  114690920: TGF-beta receptor type-1 [K04674; EC 2.7.11.30]
  Tgfbr1 (114702344): TGF-beta receptor type-1 isoform X1 [K04674; EC 2.7.11.30]
  Tgfbr2 (114704977): TGF-beta receptor type-2 isoform X1 [K04388; EC 2.7.11.30]
  Emp3 (114684724): epithelial membrane protein 3 [K26257]
  Lrrc32 (114698687): transforming growth factor beta activator LRRC32 isoform X1 [K26316]
  Nrros (114710037): transforming growth factor beta activator LRRC33 isoform X2 [K26317]
  Acvr1b (114696657): activin receptor type-1B isoform X1 [K13567; EC 2.7.11.30]
  Acvr2b (114682495): activin receptor type-2B isoform X1 [K13596; EC 2.7.11.30]
  Acvr1c (114695884): activin receptor type-1C [K13568; EC 2.7.11.30]
  114710164: immunoglobulin superfamily member 1 isoform X1 [K26168]
  Smad1 (114709215): mothers against decapentaplegic homolog 1 [K04676]
  Smad5 (114688821): mothers against decapentaplegic homolog 5 [K16790]
  Smad9 (114695873): mothers against decapentaplegic homolog 9 [K16791]
  Smad2 (114694883): mothers against decapentaplegic homolog 2 [K04500]
  Smad3 (114691539): mothers against decapentaplegic homolog 3 [K23605]
  Smad4 (114690183): mothers against decapentaplegic homolog 4 isoform X1 [K04501]
  Smad6 (114691531): mothers against decapentaplegic homolog 6 [K04677]
  Smad7 (114694878): mothers against decapentaplegic homolog 7 [K19631]
  Smurf2 (114690425): E3 ubiquitin-protein ligase SMURF2 [K04678; EC 2.3.2.26]
  Smurf1 (114707571): E3 ubiquitin-protein ligase SMURF1 isoform X1 [K04678; EC 2.3.2.26]
  Zfyve16 (114682164): zinc finger FYVE domain-containing protein 16 isoform X1 [K04679]
  Zfyve9 (114706315): zinc finger FYVE domain-containing protein 9 isoform X1 [K04679]
  114707186: E3 ubiquitin-protein ligase RBX1-like [K03868; EC 2.3.2.32]
  Rbx1 (114694298): E3 ubiquitin-protein ligase RBX1 [K03868; EC 2.3.2.32]
  Cul1 (114698005): cullin-1 [K03347]
  Skp1 (114683050): S-phase kinase-associated protein 1 [K03094]
  114699340: S-phase kinase-associated protein 1 [K03094]
  Mapk1 (114682732): mitogen-activated protein kinase 1 [K04371; EC 2.7.11.24]
  Mapk3 (114704332): mitogen-activated protein kinase 3 [K04371; EC 2.7.11.24]
  114710523: mitogen-activated protein kinase 1-like [K04371; EC 2.7.11.24]
  Rhoa (114705216): transforming protein RhoA [K04513]
  114700910: transforming protein RhoA-like [K04513]
  Rock1 (114698172): rho-associated protein kinase 1 [K04514; EC 2.7.11.39]
  Ppp2r1b (114690258): serine/threonine-protein phosphatase 2A 65 kDa regulatory subunit A beta isoform isoform X2 [K03456]
  Ppp2r1a (114686858): serine/threonine-protein phosphatase 2A 65 kDa regulatory subunit A alpha isoform [K03456]
  Ppp2ca (114683042): serine/threonine-protein phosphatase 2A catalytic subunit alpha isoform [K04382; EC 3.1.3.16]
  Ppp2cb (114698498): serine/threonine-protein phosphatase 2A catalytic subunit beta isoform [K04382; EC 3.1.3.16]
  Rps6kb2 (114685999): ribosomal protein S6 kinase beta-2 isoform X1 [K04688; EC 2.7.11.1]
  Rps6kb1 (114699281): ribosomal protein S6 kinase beta-1 isoform X1 [K04688; EC 2.7.11.1]
  Hamp (114698939): hepcidin isoform X1 [K23106]
  Id1 (114705578): DNA-binding protein inhibitor ID-1 isoform X1 [K04680]
  Id2 (114709772): DNA-binding protein inhibitor ID-2 [K17693]
  Id3 (114697225): DNA-binding protein inhibitor ID-3 [K17694]
  Id4 (114692059): DNA-binding protein inhibitor ID-4 [K17695]
  Rbl1 (114681841): retinoblastoma-like protein 1 [K04681]
  E2f4 (114681033): transcription factor E2F4 [K04682]
  E2f5 (114704095): transcription factor E2F5 isoform X1 [K04682]
  Tfdp1 (114701239): transcription factor Dp-1 isoform X1 [K04683]
  Ep300 (114694299): histone acetyltransferase p300 isoform X1 [K04498; EC 2.3.1.48]
  Crebbp (114710614): E1A/CREB-binding protein [K04498; EC 2.3.1.48]
  Sp1 (114696625): transcription factor Sp1 isoform X1 [K04684]
  Skil (114695316): ski-like protein isoform X1 [K18499]
  Ski (114708253): ski oncogene isoform X1 [K26503]
  Sin3a (114690326): paired amphipathic helix protein Sin3a [K11644]
  114683075: histone deacetylase 1/2 [K06067; EC 3.5.1.98]
  Hdac1 (114705645): histone deacetylase 1 [K06067; EC 3.5.1.98]
  Hdac2 (114696875): histone deacetylase 2 [K06067; EC 3.5.1.98]
  Ncor1 (114682964): nuclear receptor corepressor 1 isoform X1 [K04650]
  114681957: homeobox protein TGIF1-like [K19383]
  Tgif1 (114696412): homeobox protein TGIF1 isoform X1 [K19383]
  Tgif2 (114681839): homeobox protein TGIF2 [K19553]
  Myc (114701991): myc proto-oncogene protein [K04377]
  114698354: cyclin-dependent kinase inhibitor 2B [K04685]
  Pitx2 (114682646): pituitary homeobox 2 isoform X1 [K04686]

[Compounds on the reference map, across all species]
Fe3+

[Related pathways]
  MAPK signaling pathway; Cell cycle; Ubiquitin mediated proteolysis; Apoptosis
